Organism: Nicotiana tabacum
Source: PlantRegMap

Genes with the motif in their promoter (1507):
LOC107809014, LOC107786311, LOC107778893, LOC107807416, LOC107780108, LOC107766655, LOC107817304, LOC107770259, LOC107829787, LOC107823786, LOC107779771, LOC107784170, LOC107768152, LOC107790322, LOC107821800, LOC107770751, LOC107767435, LOC107762795, LOC107810929, LOC107808768, LOC107813267, LOC107774695, LOC107810004, LOC107806907, LOC107822752,
LOC107774111, LOC107788997, LOC107817635, LOC107765243, LOC107826046, LOC107794680, LOC107795029, LOC107789912, LOC107807482, LOC107775433, LOC107764042, LOC107809198, LOC107770569, LOC107769748, LOC107827702, LOC107826017, LOC107813241, LOC107761041, LOC107806300, LOC107803066, LOC107761394, LOC107806721, LOC107761381, LOC107823764, LOC107817717,
LOC107823034, LOC107798504, LOC107800596, LOC107810219, LOC107797096, LOC107773916, LOC107788898, LOC107820294, LOC107812408, LOC107803656, LOC107811987, LOC107822969, LOC107787434, LOC107784088, LOC107786004, LOC107793404, LOC107771472, LOC107801007, LOC107799631, LOC107765998, LOC107810537, TRNAL-AAG, LOC107814508, LOC107787173, LOC107796563,
LOC107789812, LOC107809606, LOC107783599, LOC107771963, LOC107802739, LOC107787085, LOC107805844, LOC107782565, LOC107760054, LOC107802155, LOC107770496, LOC107771887, LOC107785159, LOC107812094, LOC107762366, LOC107784360, LOC107813416, LOC107784862, LOC107787783, LOC107761298, LOC107815053, LOC107768212, LOC107802235, LOC107790999, LOC107788371,
LOC107797082, LOC107760196, LOC107826008, LOC107763212, LOC107766964, LOC107770959, LOC107791080, LOC107822339, LOC107826786, LOC107800810, LOC107816080, LOC107824083, LOC107800905, LOC107804747, LOC107769263, LOC107776746, LOC107772304, LOC107766574, LOC107774042, LOC107832236, LOC107788100, LOC107775034, LOC107817729, LOC107817636, LOC107764097,
LOC107759040, LOC107760684, LOC107825207, LOC107767058, LOC107817241, LOC107760671, LOC107808519, LOC107785445, LOC107778785, LOC107808578, LOC107822695, LOC107826042, LOC107816281, LOC107799021, LOC107816872, LOC107765633, LOC107802770, LOC107784948, LOC107829484, LOC107789333, LOC107773938, LOC107769638, LOC107779379, LOC107832327, LOC107797142,
LOC107776285, LOC107806572, LOC107806624, LOC107764266, LOC107763796, LOC107779581, LOC107776018, LOC107771718, LOC107788794, LOC107786922, LOC107793006, LOC107805276, LOC107811055, LOC107805908, LOC107806843, LOC107769636, LOC107780044, LOC107782853, LOC107818907, LOC107812112, LOC107785072, LOC107776869, LOC107811402, LOC107776163, LOC107825578,
LOC107801467, TRNAF-GAA, LOC107802149, LOC107783066, LOC107771143, LOC107801341, LOC107821710, LOC107766689, LOC107818103, LOC107799778, LOC107783421, LOC107770506, LOC107795489, LOC107769209, LOC107775063, LOC107826724, LOC107787200, LOC107814924, LOC107786927, LOC107790038, LOC107795432, LOC107784904, LOC107831637, LOC107815798, LOC107773754,
LOC107796250, LOC107775351, LOC107770342, LOC107799574, LOC107783910, LOC107805097, LOC107784127, LOC107765900, LOC107821968, LOC107771823, LOC107819778, LOC107832786, LOC107809880, LOC107777469, LOC107768230, LOC107814768, LOC107765188, LOC107767847, LOC107817895, LOC107814229, LOC107805080, LOC107770704, LOC107791963, LOC107830572, LOC107781644,
LOC107800729, LOC107778423, LOC107805982, LOC107824784, LOC107782639, LOC107788914, LOC107828483, LOC107806041, LOC107797410, LOC107779614, LOC107821421, LOC107800540, LOC107811137, LOC107816704, LOC107768758, LOC107773204, LOC107785810, LOC107775021, LOC107811508, LOC107816068, LOC107825331, LOC107822523, LOC107793887, LOC107800642, LOC107786017,
LOC107788048, LOC107815431, LOC107765053, LOC107788871, LOC107776007, LOC107827570, LOC107785710, LOC107786078, LOC107821634, LOC107817962, LOC107832764, LOC107793815, LOC107811790, LOC107761826, LOC107795955, LOC107816444, LOC107799196, LOC107811217, LOC107810089, LOC107783848, LOC107811082, LOC107794544, LOC107796240, LOC107799903, LOC107790076,
LOC107807071, LOC107760766, LOC107801751, LOC107778538, LOC107830524, LOC107820180, LOC107770141, LOC107808374, LOC107826765, LOC107784551, LOC107793677, LOC107775274, LOC107801098, LOC107774608, LOC107818997, LOC107827054, LOC107766848, LOC107810143, LOC107786406, LOC107772736, LOC107761871, LOC107823778, LOC107791204, LOC107818430, LOC107782463,
LOC107811614, LOC107831498, LOC107794637, LOC107790541, LOC107812451, LOC107794903, LOC107768400, LOC107779280, LOC107808634, LOC107815008, LOC107775567, LOC107766272, LOC107829385, LOC107827598, LOC107811146, TRNAY-GUA, LOC107802019, LOC107795806, LOC107788308, LOC107830363, LOC107779962, LOC107828534, LOC107818681, LOC107831757, LOC107832800,
LOC107821596, LOC107790723, LOC107777998, LOC107796141, LOC107786770, LOC107816768, LOC107801575, LOC107801503, LOC107781172, LOC107787986, LOC107818572, LOC107803272, LOC107815905, TRNAR-ACG, LOC107788519, LOC107805508, LOC107800005, LOC107812823, LOC107761145, TRNAS-GCU, LOC107793096, LOC107804647, LOC107821835, LOC107787313, LOC107771202,
LOC107762835, LOC107814469, LOC107811019, LOC107806774, LOC107791063, LOC107795795, TRNAT-UGU, LOC107799247, LOC107788953, LOC107819310, LOC107784956, LOC107778919, LOC107771313, LOC107785188, LOC107766632, LOC107797952, LOC107811731, LOC107814375, LOC107767185, LOC107792451, LOC107771716, LOC107807018, LOC107779091, LOC107794944, LOC107816711,
LOC107786858, LOC107766683, LOC107784646, LOC107779616, LOC107804250, LOC107816462, LOC107774839, LOC107797678, LOC107805910, LOC107828984, LOC107791232, LOC107828746, LOC107765889, LOC107778730, LOC107787603, LOC107782919, LOC107807166, LOC107800707, LOC107766849, LOC107773231, LOC107822851, LOC107803734, LOC107832416, LOC107794581, LOC107764337,
LOC107777383, LOC107819157, LOC107763458, LOC107826712, LOC107827552, LOC107794741, LOC107821404, LOC107785119, LOC107818431, LOC107771579, LOC107831169, LOC107784873, LOC107826376, LOC107829268, LOC107793520, LOC107813794, LOC107815435, LOC107786458, LOC107822860, LOC107821527, LOC107774431, LOC107809757, LOC107778052, LOC107785452, LOC107772983,
LOC107827782, LOC107798245, LOC107801743, LOC107785577, LOC107783618, LOC107768976, LOC107786888, LOC107821210, LOC107829637, LOC107826024, LOC107803097, LOC107766248, LOC107826551, LOC107800430, LOC107827544, LOC107760945, LOC107767886, LOC107795326, LOC107831183, LOC107819267, LOC107808806, LOC107831090, LOC107794984, LOC107825044, LOC107807962,
LOC107787163, LOC107771016, LOC107759579, LOC107809625, LOC107763178, LOC107800519, LOC107778856, LOC107803536, LOC107807203, LOC107793069, LOC107830157, LOC107777866, LOC107797604, LOC107822932, LOC107799419, LOC107790866, LOC107761310, LOC107810730, LOC107799525, LOC107788512, LOC107775691, LOC107799041, LOC107795775, LOC107797121, LOC107767739,
LOC107767658, LOC107780886, LOC107816619, LOC107831913, LOC107772341, LOC107769413, LOC107799151, LOC107761409, LOC107817951, LOC107826600, LOC107825614, LOC107799027, LOC107805202, LOC107769373, LOC107785324, LOC107769932, LOC107771947, LOC107786296, LOC107807165, TRNAR-UCU, LOC107786894, LOC107763799, LOC107766184, LOC107816396, LOC107828909,
LOC107778179, LOC107802211, LOC107770187, LOC107767921, LOC107801514, LOC107790765, LOC107792679, LOC107774440, LOC107812890, LOC107783156, LOC107797787, LOC107789072, LOC107822816, LOC107765616, LOC107770654, LOC107804370, orf115, LOC107769557, LOC107766642, LOC107781610, orf210, LOC107822061, LOC107817139, LOC107787719, LOC107825892,
LOC107790381, LOC107762200, LOC107779565, LOC107780365, LOC107788006, LOC107765381, LOC107799713, LOC107795560, LOC107797220, LOC107790036, LOC107775401, LOC107778668, LOC107813261, LOC107760780, LOC107824763, LOC107822116, LOC107814311, LOC107813333, LOC107820680, LOC107768601, LOC107796693, LOC107800424, LOC107828521, LOC107793121, LOC107814022,
LOC107781572, LOC107807480, LOC107778606, LOC107785261, LOC107819544, LOC107773804, LOC107831802, LOC107785465, LOC107799971, LOC107806736, LOC107814692, LOC107761149, LOC107805417, LOC107813975, LOC107815489, LOC107819152, LOC107781184, LOC107778265, LOC107797212, LOC107788616, LOC107832645, LOC107819032, LOC107767959, LOC107783254, LOC107801438,
LOC107781518, LOC107825679, LOC107803496, LOC107831747, LOC107798036, LOC107812539, LOC107793351, LOC107760874, LOC107798550, LOC107807860, LOC107772840, LOC107783775, LOC107779075, LOC107784775, LOC107763440, LOC107816762, LOC107823657, LOC107766548, LOC107787867, LOC107783887, LOC107825240, LOC107815509, LOC107812875, LOC107784429, LOC107825660,
LOC107783013, LOC107776757, LOC107788918, LOC107774369, LOC107818791, LOC107823201, LOC107825568, LOC107818189, LOC107790557, LOC107796535, LOC107806833, LOC107769686, LOC107781088, LOC107824535, LOC107795258, LOC107814435, LOC107797411, LOC107766851, LOC107818278, LOC107784478, LOC107822366, LOC107774278, LOC107788452, LOC107771154, LOC107811382,
LOC107792770, LOC107793232, LOC107829979, LOC107820985, LOC107820592, LOC107800989, LOC107801012, LOC107791927, LOC107802338, LOC107814814, LOC107798979, LOC107763078, LOC107772890, LOC107759064, LOC107822678, LOC107772002, LOC107793381, LOC107830543, LOC107761783, LOC107809176, LOC107798866, LOC107802531, LOC107824778, LOC107822458, LOC107810756,
LOC107792406, LOC107814949, LOC107806045, LOC107812651, LOC107801433, LOC107814409, LOC107785358, LOC107814507, LOC107815402, LOC107788375, LOC107768658, LOC107820343, LOC107789442, LOC107792452, LOC107766095, LOC107813941, LOC107798568, LOC107822743, LOC107784494, LOC107786788, LOC107778112, LOC107786725, LOC107796687, LOC107786356, LOC107779953,
LOC107831417, LOC107828623, LOC107818033, LOC107814149, LOC107792353, LOC107819691, LOC107807131, LOC107830582, LOC107770034, LOC107784825, LOC107831052, LOC107809416, LOC107775813, LOC107764269, LOC107822040, LOC107762713, LOC107790326, LOC107794249, LOC107805013, LOC107771151, LOC107832673, LOC107777633, LOC107830718, LOC107826369, LOC107769433,
LOC107782338, LOC107828551, LOC107797166, LOC107773774, LOC107776931, LOC107824361, LOC107821325, LOC107811531, LOC107779151, LOC107781847, LOC107814221, LOC107765245, LOC107802828, LOC107812463, LOC107772763, LOC107763222, LOC107805049, LOC107778824, LOC107762715, LOC107809357, LOC107821208, LOC107787687, LOC107778262, LOC107783738, LOC107796581,
LOC107819093, LOC107827539, LOC107782217, LOC107781624, LOC107782306, LOC107832094, LOC107818168, LOC107791720, LOC107801759, LOC107786130, LOC107791133, LOC107761347, LOC107823814, LOC107786368, LOC107765301, LOC107760142, LOC107775760, LOC107783361, LOC107797436, LOC107802750, LOC107778818, LOC107785832, LOC107778960, LOC107827388, LOC107769353,
LOC107771246, LOC107770041, LOC107809787, LOC107781589, LOC107820478, LOC107812843, LOC107793919, LOC107799447, LOC107816500, LOC107780656, LOC107786013, LOC107810655, LOC107798664, LOC107820100, LOC107798307, LOC107812326, LOC107831370, TRNAE-UUC, LOC107787652, LOC107776702, LOC107769805, LOC107796914, LOC107805479, LOC107782084, LOC107790616,
LOC107790390, LOC107797714, LOC107791428, LOC107788712, LOC107786585, LOC107819899, LOC107765292, LOC107776363, LOC107819102, LOC107804928, LOC107768885, LOC107809975, LOC107806437, LOC107775801, LOC107819712, LOC107799397, LOC107811767, LOC107789946, LOC107812491, LOC107816505, LOC107766257, LOC107762124, LOC107769730, LOC107801138, LOC107765303,
LOC107802900, LOC107805030, LOC107805859, LOC107820832, LOC107790955, LOC107759160, LOC107812339, LOC107792258, LOC107817935, LOC107781463, LOC107793055, LOC107765819, LOC107771912, LOC107773465, LOC107817220, LOC107806550, LOC107825625, LOC107787093, LOC107828826, LOC107817351, rpl2, LOC107790470, LOC107801919, LOC107762591, LOC107792702,
LOC107802164, LOC107824638, LOC107830426, LOC107822843, LOC107828414, LOC107774229, LOC107800080, LOC107783835, LOC107815201, LOC107826233, LOC107821819, LOC107790360, LOC107832130, LOC107798993, LOC107820711, LOC107760235, LOC107798204, LOC107772228, LOC107787400, LOC107817108, LOC107780660, LOC107827682, LOC107819627, LOC107792833, LOC107810479,
LOC107791286, LOC107829115, LOC107784845, LOC107762867, LOC107828499, LOC107826957, LOC107811049, LOC107798435, LOC107777965, LOC107789683, LOC107762845, LOC107789032, LOC107780702, LOC107766393, LOC107815440, LOC107809568, LOC107821025, LOC107767429, LOC107817023, LOC107785141, LOC107820256, LOC107795903, LOC107819363, LOC107824138, LOC107815596,
LOC107813061, LOC107797734, LOC107759370, LOC107770870, LOC107795320, LOC107781545, LOC107801371, LOC107785283, LOC107774945, LOC107820953, LOC107799678, LOC107781436, LOC107781512, LOC107805761, LOC107784856, LOC107802300, LOC107791528, LOC107822354, LOC107784048, LOC107761107, LOC107818508, LOC107764557, LOC107764392, LOC107779338, LOC107788956,
LOC107770275, LOC107816516, LOC107790223, LOC107761157, LOC107827933, TRNAM-CAU, LOC107759626, LOC107787556, LOC107766017, LOC107820433, LOC107790336, LOC107775028, LOC107797010, LOC107786204, LOC107824767, LOC107803707, LOC107820683, LOC107813384, LOC107821981, LOC107816288, LOC107823523, LOC107761304, LOC107798368, LOC107819279, LOC107819243,
LOC107794287, LOC107815460, LOC107827342, LOC107800498, LOC107761714, LOC107825868, LOC107816670, LOC107822770, LOC107784619, LOC107828639, LOC107784808, LOC107806441, LOC107813550, LOC107803579, LOC107784022, LOC107792438, LOC107813478, LOC107810146, LOC107786216, LOC107818009, LOC107783543, LOC107780018, LOC107807106, LOC107800966, LOC107768220,
LOC107814691, LOC107816205, LOC107810379, TRNAL-CAG, LOC107796705, LOC107828405, LOC107765352, LOC107815453, LOC107787361, LOC107827834, LOC107765905, LOC107817369, LOC107792642, LOC107828975, LOC107823423, LOC107759995, LOC107790729, LOC107822862, LOC107812749, LOC107796662, LOC107813211, LOC107816094, LOC107764382, LOC107808531, LOC107820993,
LOC107810051, LOC107784376, LOC107784159, LOC107781215, LOC107814494, LOC107772024, TRNAK-CUU, LOC107813621, LOC107789291, LOC107813648, LOC107825875, LOC107783739, LOC107817269, LOC107814012, LOC107819062, LOC107816609, LOC107775578, LOC107788640, LOC107816887, LOC107761438, LOC107812636, LOC107797172, LOC107759248, LOC107809732, LOC107829929,
LOC107807443, LOC107818558, LOC107798654, orf125g, LOC107786299, LOC107785873, LOC107764492, LOC107825856, LOC107797338, LOC107823220, LOC107806421, LOC107822169, LOC107801700, LOC107829047, LOC107804281, LOC107783613, LOC107826852, LOC107825627, LOC107779254, LOC107786331, LOC107778713, LOC107805139, LOC107803129, LOC107825234, LOC107812229,
LOC107824827, LOC107825173, LOC107822884, LOC107775958, LOC107766489, LOC107786056, LOC107765224, LOC107776292, LOC107831118, LOC107759947, LOC107772069, LOC107792380, LOC107759857, LOC107822645, LOC107786030, LOC107759221, LOC107775540, LOC107810555, LOC107814525, LOC107803134, LOC107787539, LOC107814327, LOC107780347, LOC107803087, LOC107789745,
LOC107800695, LOC107797901, LOC107814750, LOC107759401, LOC107778121, LOC107815229, LOC107762540, LOC107822348, LOC107801574, LOC107828438, LOC107763693, LOC107811986, LOC107810172, LOC107820477, LOC107781033, LOC107816459, LOC107796399, LOC107795594, LOC107766112, LOC107820264, LOC107818429, LOC107772276, LOC107792662, LOC107790646, LOC107769520,
LOC107820369, LOC107804419, LOC107775408, LOC107761345, LOC107761769, LOC107762529, LOC107798515, LOC107804179, LOC107785844, LOC107767029, LOC107815727, LOC107807716, LOC107818754, LOC107780931, LOC107769007, LOC107826241, LOC107816952, LOC107771389, TRNAA-AGC, LOC107773756, LOC107818178, LOC107778993, LOC107818892, LOC107798893, LOC107764876,
TRNAK-UUU, LOC107765111, LOC107810838, LOC107787329, LOC107776107, LOC107793362, LOC107824223, LOC107799194, LOC107788583, LOC107777080, LOC107815792, LOC107760824, LOC107812523, LOC107778415, LOC107815609, LOC107795538, LOC107809259, LOC107776197, LOC107814047, LOC107815310, LOC107816700, LOC107799251, LOC107826939, LOC107827137, LOC107829211,
LOC107778683, LOC107799876, LOC107797213, LOC107803803, LOC107828203, LOC107790872, LOC107814890, LOC107776560, LOC107801252, LOC107800911, LOC107806778, LOC107825137, LOC107791448, LOC107807064, LOC107830281, LOC107765723, LOC107799210, LOC107799053, LOC107774000, LOC107799962, LOC107769292, LOC107777726, LOC107762129, LOC107766043, LOC107782419,
LOC107805843, LOC107810227, TRNAT-AGU, LOC107813171, LOC107799416, LOC107789042, LOC107795975, LOC107761859, LOC107815634, LOC107825001, LOC107828248, LOC107816245, LOC107798656, LOC107802955, LOC107801452, LOC107819711, LOC107787146, LOC107815780, LOC107789170, LOC107809935, LOC107794418, LOC107798655, LOC107796549, LOC107812154, LOC107830935,
LOC107820964, LOC107786535, LOC107819447, LOC107765700, LOC107828325, LOC107825095, LOC107797167, LOC107780869, LOC107779180, LOC107813377, LOC107789159, TRNAL-CAA, LOC107786569, LOC107787084, LOC107823735, LOC107760334, LOC107787175, LOC107772703, LOC107792331, LOC107808004, LOC107827444, LOC107800382, LOC107796427, LOC107764203, LOC107798282,
LOC107829205, LOC107769746, LOC107817044, LOC107788218, LOC107827475, LOC107794017, LOC107760768, LOC107813124, LOC107823565, LOC107779086, LOC107778126, LOC107780873, LOC107788531, LOC107781833, LOC107813137, LOC107780610, LOC107770776, LOC107794165, LOC107832836, LOC107808343, LOC107793483, LOC107788259, LOC107813265, LOC107824980, LOC107831682,
LOC107766835, LOC107782676, LOC107802278, LOC107830086, LOC107825776, LOC107818328, LOC107805628, LOC107776742, LOC107765204, LOC107795512, LOC107773426, LOC107800034, LOC107781732, TRNAG-GCC, LOC107832038, LOC107809565, LOC107822983, LOC107808675, LOC107772358, LOC107820907, LOC107765945, LOC107787236, LOC107760150, LOC107765753, LOC107772003,
LOC107761827, LOC107768599, LOC107781269, LOC107769538, LOC107773104, LOC107823284, LOC107825428, LOC107788471, LOC107804227, LOC107824278, LOC107772292, LOC107807321, LOC107781579, LOC107782078, LOC107769721, LOC107792981, LOC107816985, LOC107776326, LOC107825287, LOC107825391, LOC107791539, LOC107789974, LOC107771228, LOC107813425, LOC107763459,
LOC107809985, TRNAD-GUC, LOC107805883, LOC107794383, LOC107809112, LOC107830232, LOC107781173, LOC107761741, LOC107759543, LOC107812642, LOC107828730, LOC107820660, LOC107783084, LOC107813786, LOC107775353, LOC107782129, LOC107823673, LOC107771264, LOC107827272, LOC107813226, LOC107818531, LOC107825125, LOC107762741, LOC107808998, LOC107817074,
LOC107775977, LOC107782578, LOC107823986, LOC107788524, LOC107827213, LOC107827923, LOC107770764, LOC107824221, LOC107808222, LOC107784787, LOC107781233, LOC107791658, LOC107766172, LOC107792579, LOC107768509, LOC107793963, LOC107814269, LOC107827263, LOC107762910, LOC107822961, LOC107794224, LOC107777473, LOC107810344, LOC107817056, LOC107804449,
LOC107806163, LOC107809932, LOC107791003, LOC107792506, LOC107807056, LOC107778969, LOC107815486, LOC107769407, LOC107823929, LOC107807503, LOC107811724, LOC107814304, LOC107814179, LOC107781399, LOC107800049, LOC107769733, LOC107817305, LOC107799519, LOC107817246, LOC107773687, LOC107819556, LOC107785488, LOC107779081, LOC107764315, LOC107793513,
LOC107810027, LOC107800062, LOC107802939, LOC107782693, LOC107767091, LOC107790538, LOC107771552, LOC107814902, LOC107761278, LOC107775309, LOC107828275, LOC107793620, LOC107774668, LOC107826968, LOC107767328, LOC107788424, LOC107770040, LOC107791724, LOC107790597, LOC107797567, LOC107806070, LOC107775702, LOC107759818, LOC107779463, LOC107804843,
LOC107762105, LOC107791757, LOC107779382, LOC107816389, LOC107822923, LOC107828625, LOC107814939, LOC107818384, LOC107801520, LOC107823715, LOC107793731, LOC107760050, LOC107768825, LOC107817235, LOC107804080, LOC107800392, LOC107801642, LOC107761189, LOC107781117, LOC107828946, LOC107787922, LOC107768299, LOC107809274, LOC107809430, LOC107776347,
LOC107766931, LOC107776233, LOC107793801, LOC107818272, LOC107813480, LOC107768146, LOC107774293, LOC107810414, LOC107823562, LOC107819364, LOC107815806, LOC107800331, LOC107770507, TRNAR-CCG, LOC107816600, LOC107779513, LOC107796801, LOC107778005, LOC107779381, LOC107768860, LOC107759808, LOC107821199, LOC107801938, LOC107808564, LOC107815666,
LOC107801631, LOC107802904, LOC107806068, LOC107822561, LOC107820077, LOC107796999, LOC107819099, LOC107814786, LOC107819564, LOC107787724, LOC107762918, LOC107824903, LOC107825648, LOC107785619, LOC107828388, LOC107772699, LOC107807573, LOC107798180, LOC107771647, LOC107803737, LOC107774389, LOC107766395, LOC107832269, LOC107789297, LOC107802069,
LOC107779308, LOC107807628, LOC107803114, LOC107764181, LOC107821415, LOC107814519, LOC107772139, TRNAR-CCU, LOC107819100, LOC107810093, LOC107769628, LOC107805319, LOC107832463, LOC107781627, LOC107771907, LOC107812659, LOC107765886, LOC107790848, LOC107819217, LOC107769477, LOC107771224, LOC107829597, LOC107820006, LOC107771921, LOC107762199,
LOC107824947, LOC107792868, LOC107778794, LOC107761898, LOC107824924, LOC107824255, LOC107831495, LOC107793705, LOC107785208, LOC107793839, LOC107793256, LOC107780475, LOC107786090, LOC107805572, LOC107782469, LOC107763193, LOC107806761, LOC107811076, LOC107767526, LOC107789551, LOC107822138, LOC107770525, LOC107810629, LOC107789724, LOC107773249,
LOC107818710, LOC107793675, LOC107760855, LOC107762626, LOC107817137, LOC107770425, LOC107821277

Regulon: LOC107790861 targets
